P4ha2
Organism: Mus musculus (translated from human by orthology)
Identifier: B0QZH1

Regulation collected from pathway and interaction resources:
Tp53 (Cellular tumor antigen p53) activates P4ha2 [SPIKE; PMID 16917063]
E2f4 (Transcription factor E2F4) represses transcription of P4ha2 [DoRothEA-A, HTRIdb, ORegAnno, PAZAR, DoRothEA confidence A; PMID 17531812, 22951020]
Ar (Androgen receptor) regulates transcription of P4ha2 [HTRIdb; PMID 20610535]
Epas1 (Endothelial PAS domain-containing protein 1) regulates transcription of P4ha2 [PAZAR; PMID 20061373]
Binding partners, no direction known: Kif7 [HINT, IntAct; PMID 33961781, 35271311]; P4ha2 [HINT, HPRD; PMID 36265586, 14500733]; P4hb [HINT, HPRD, IntAct; PMID 33961781, 36265586, 7753822, 30021884]; Prrc2a [HPRD, SPIKE; PMID 14667819, 16713569]